Histidine metabolism - Microbacterium invictum
KEGG pathway minv00340
Organism: Microbacterium invictum (Prokaryotes > Bacteria > Actinomycetota > Microbacterium)
Projected from a reference pathway through KEGG orthologs, so not all of it need apply to this organism.
Class: Metabolism > Amino acid metabolism

## Histidine biosynthesis, PRPP => histidine (module M00026, complete in this genome)
Step 1: 5-Phospho-alpha-D-ribose 1-diphosphate <=> 1-(5-Phospho-D-ribosyl)-ATP. 1-(5-Phospho-D-ribosyl)-ATP + Diphosphate <=> ATP + 5-Phospho-alpha-D-ribose 1-diphosphate (R01071, EC 2.4.2.17). Catalysed by ATP phosphoribosyltransferase: hisG (T9R20_09515).
Step 2: 1-(5-Phospho-D-ribosyl)-ATP => Phosphoribosyl-AMP. 1-(5-Phospho-D-ribosyl)-ATP + H2O <=> Phosphoribosyl-AMP + Diphosphate (R04035, EC 3.6.1.31). Catalysed by phosphoribosyl-ATP pyrophosphohydrolase: T9R20_09520.
Step 3: Phosphoribosyl-AMP => 5-(5-Phospho-D-ribosylaminoformimino)-1-(5-phosphoribosyl)-imidazole-4-carboxamide. Phosphoribosyl-AMP + H2O <=> 5-(5-Phospho-D-ribosylaminoformimino)-1-(5-phosphoribosyl)-imidazole-4-carboxamide (R04037, EC 3.5.4.19). Catalysed by phosphoribosyl-AMP cyclohydrolase: hisI (T9R20_09505).
Step 4: 5-(5-Phospho-D-ribosylaminoformimino)-1-(5-phosphoribosyl)-imidazole-4-carboxamide <=> N-(5'-Phospho-D-1'-ribulosylformimino)-5-amino-1-(5''-phospho-D-ribosyl)-4-imidazolecarboxamide (R04640, EC 5.3.1.16). Catalysed by phosphoribosyl isomerase A: priA (T9R20_11235).
Step 5: N-(5'-Phospho-D-1'-ribulosylformimino)-5-amino-1-(5''-phospho-D-ribosyl)-4-imidazolecarboxamide => D-erythro-1-(Imidazol-4-yl)glycerol 3-phosphate. N-(5'-Phospho-D-1'-ribulosylformimino)-5-amino-1-(5''-phospho-D-ribosyl)-4-imidazolecarboxamide + L-Glutamine <=> D-erythro-1-(Imidazol-4-yl)glycerol 3-phosphate + 1-(5'-Phosphoribosyl)-5-amino-4-imidazolecarboxamide + L-Glutamate (R04558, EC 4.3.2.10). Catalysed by imidazole glycerol-phosphate synthase subunit HisF: hisF (T9R20_09510); imidazole glycerol-phosphate synthase subunit HisH: hisH (T9R20_11240).
Step 6: D-erythro-1-(Imidazol-4-yl)glycerol 3-phosphate => 3-(Imidazol-4-yl)-2-oxopropyl phosphate. D-erythro-1-(Imidazol-4-yl)glycerol 3-phosphate <=> 3-(Imidazol-4-yl)-2-oxopropyl phosphate + H2O (R03457, EC 4.2.1.19). Catalysed by imidazoleglycerol-phosphate dehydratase: hisB (T9R20_11245).
Step 7: 3-(Imidazol-4-yl)-2-oxopropyl phosphate <=> L-Histidinol phosphate. L-Histidinol phosphate + 2-Oxoglutarate <=> 3-(Imidazol-4-yl)-2-oxopropyl phosphate + L-Glutamate (R03243, EC 2.6.1.9). Catalysed by histidinol-phosphate aminotransferase: T9R20_11250, T9R20_16605.
Step 8: L-Histidinol phosphate => L-Histidinol. L-Histidinol phosphate + H2O <=> L-Histidinol + Orthophosphate (R03013, EC 3.1.3.15). Catalysed by histidinol-phosphatase: T9R20_08020.
Step 9: L-Histidinol => L-Histidinal. L-Histidinol + NAD+ <=> L-Histidinal + NADH + H+ (R03012, EC 1.1.1.23). Catalysed by histidinol dehydrogenase: hisD (T9R20_10695).
Step 10: L-Histidinal => L-Histidine. L-Histidinal + H2O + NAD+ <=> L-Histidine + NADH + H+ (R01163, EC 1.1.1.23). Catalysed by histidinol dehydrogenase: hisD.

## Histidine degradation, histidine => N-formiminoglutamate => glutamate (module M00045, complete in this genome)
Step 1: L-Histidine => Urocanate. L-Histidine <=> Urocanate + Ammonia (R01168, EC 4.3.1.3). Catalysed by histidine ammonia-lyase: hutH (T9R20_06665).
Step 2: Urocanate => 4-Imidazolone-5-propanoate. 4-Imidazolone-5-propanoate <=> Urocanate + H2O (R02914, EC 4.2.1.49). Catalysed by urocanate hydratase: hutU (T9R20_06670).
Step 3: 4-Imidazolone-5-propanoate => N-Formimino-L-glutamate. 4-Imidazolone-5-propanoate + H2O <=> N-Formimino-L-glutamate (R02288, EC 3.5.2.7). Catalysed by imidazolonepropionase: hutI (T9R20_06675).
Step 4: N-Formimino-L-glutamate => N-Formyl-L-glutamate. Reaction R02286. No gene is listed for this step.
Step 5: N-Formyl-L-glutamate => L-Glutamate. Reaction R00525. No gene is listed for this step.
  Alternative to steps 4-5: N-Formimino-L-glutamate => L-Glutamate. N-Formimino-L-glutamate + H2O <=> L-Glutamate + Formamide (R02285, EC 3.5.3.8). Catalysed by formiminoglutamase: T9R20_06685.

## Further reactions
  Imidazole-4-acetaldehyde => Imidazole-4-acetate. Imidazole-4-acetaldehyde + NAD+ + H2O <=> Imidazole-4-acetate + NADH + H+ (R04065, EC 1.2.1.3). Catalysed by aldehyde dehydrogenase (NAD+): T9R20_11550.

## Modules complete in this genome
  Histidine biosynthesis, PRPP => histidine (M00026)
  Histidine degradation, histidine => N-formiminoglutamate => glutamate (M00045)
